D-xylose degradation in Botrytis paeoniae

Class: Carbohydrate metabolism. Proteins placed by automatic annotation (unreviewed entries).

Other members. Genes: BPAE_0021g00060 (A0A4Z1G3A9)
